Organism: Thermomonas hydrothermalis. Proteins placed by automatic annotation (unreviewed entries).

Sub-pathway: adenosylcobalamin from cob(II)yrinate a,c-diamide
Step 2 of 7: corrinoid adenosyltransferase (EC 2.5.1.17). Genes: SAMN02745204_01305 (A0A1M4X1C4)
  2 cob(II)yrinate a,c diamide + reduced [electron-transfer flavoprotein] + 2 ATP = 2 adenosylcob(III)yrinate a,c-diamide + 2 triphosphate + oxidized [electron-transfer flavoprotein] + 3 H(+) [RHEA:11528]
  2 cob(II)alamin + reduced [electron-transfer flavoprotein] + 2 ATP = 2 adenosylcob(III)alamin + 2 triphosphate + oxidized [electron-transfer flavoprotein] + 3 H(+) [RHEA:28671]

Pathway: adenosylcobalamin biosynthesis (cofactor biosynthesis) in Thermomonas hydrothermalis.
